Myo-inositol degradation into D-glucuronate in Fusarium mundagurra

Class: Polyol metabolism. Proteins placed by automatic annotation (unreviewed entries).

Sub-pathway: D-glucuronate from myo-inositol
Step 1 of 1: inositol oxygenase (EC 1.13.99.1). Genes: FMUND_6001 (A0A8H5YTM6)
  myo-inositol + O2 = D-glucuronate + H2O + H(+) [RHEA:23696]
